Fatty acid biosynthesis in Pseudomonas aeruginosa PAO1

Class: Lipid metabolism. Proteins placed by automatic annotation (unreviewed entries).

Member: beta-ketoacyl-[acyl-carrier-protein] synthase I (EC 2.3.1.41). Genes: fabB (PA1609, Q9I3B2)
  a fatty acyl-[ACP] + malonyl-[ACP] + H(+) = a 3-oxoacyl-[ACP] + holo-[ACP] + CO2 [RHEA:22836]
  (3Z)-decenoyl-[ACP] + malonyl-[ACP] + H(+) = 3-oxo-(5Z)-dodecenoyl-[ACP] + holo-[ACP] + CO2 [RHEA:54940]
Member: beta-ketoacyl-[acyl-carrier-protein] synthase I (EC 2.3.1.41); beta-ketoacyl-[acyl-carrier-protein] synthase II (EC 2.3.1.179). Genes: fabF1 (PA2965, G3XDA2), fabF2 (PA1373, Q9I3X1)
  a fatty acyl-[ACP] + malonyl-[ACP] + H(+) = a 3-oxoacyl-[ACP] + holo-[ACP] + CO2 [RHEA:22836]
  (9Z)-hexadecenoyl-[ACP] + malonyl-[ACP] + H(+) = 3-oxo-(11Z)-octadecenoyl-[ACP] + holo-[ACP] + CO2 [RHEA:55040]
Other members. Genes: PA0493 (Q9I625)
